Tetrahydrofolate biosynthesis in Streptomyces marianii

Class: Cofactor biosynthesis. Proteins placed by automatic annotation (unreviewed entries).

Sub-pathway: 2-amino-4-hydroxy-6-hydroxymethyl-7,8-dihydropteridine diphosphate from 7,8-dihydroneopterin triphosphate
Step 3 of 4: dihydroneopterin aldolase (EC 4.1.2.25). Genes: folB (FEF34_16350, A0A5R9E596)
  7,8-dihydroneopterin = 6-hydroxymethyl-7,8-dihydropterin + glycolaldehyde [RHEA:10540]
Step 4 of 4: 2-amino-4-hydroxy-6-hydroxymethyldihydropteridine diphosphokinase (EC 2.7.6.3). Genes: folK (FEF34_16355, A0A5R9E3H2)
  6-hydroxymethyl-7,8-dihydropterin + ATP = (7,8-dihydropterin-6-yl)methyl diphosphate + AMP + H(+) [RHEA:11412]

Sub-pathway: 7,8-dihydrofolate from 2-amino-4-hydroxy-6-hydroxymethyl-7,8-dihydropteridine diphosphate and 4-aminobenzoate
Step 1 of 2: dihydropteroate synthase (EC 2.5.1.15). Genes: folP (FEF34_16340, A0A5R9E630)
  (7,8-dihydropterin-6-yl)methyl diphosphate + 4-aminobenzoate = 7,8-dihydropteroate + diphosphate [RHEA:19949]

Not placed at a step:
Other members. Genes: folP (FEF34_13020, A0A5R9EI97)
